16bestgem Desmarestia herbacea MALE: phytate degradation I
Organism: Desmarestia herbacea
5 reactions and 14 genes.

reaction | equation | compartment | EC | gene rule | PMID
RXN-7250 | D-myo-inositol (1,2,3) trisphosphate + H2O -> D-myo-inositol (1,2) bisphosphate + phosphate | cytosol | - | (D_herbacea_M_contig208_5417_1) or (D_herbacea_M_contig128_1842_1) or (D_herbacea_M_contig220_5939_1) | -
RXN-7246 | D-myo-inositol (1,2) bisphosphate + H2O -> 1D-myo-inositol 2-monophosphate + phosphate | cytosol | - | (D_herbacea_M_contig208_5417_1) or (D_herbacea_M_contig220_5939_1) or (D_herbacea_M_contig128_1842_1) | -
RXN-10949 | 1D-myo-inositol 2-monophosphate + H2O -> myo-inositol + phosphate | cytosol | - | (D_herbacea_M_contig482_11569_1 and D_herbacea_M_contig115_1245_1) or (D_herbacea_M_contig291_7883_1) or (D_herbacea_M_contig52_12198_1) or (D_herbacea_M_contig5_11772_1) or (D_herbacea_M_contig182_4320_1) or (D_herbacea_M_contig57_12870_1) | -
myo-Inositol-hexakisphosphate 3-phosphohydrolase | H2O + phytate -> D-myo-inositol (1,2,4,5,6)-pentakisphosphate + phosphate | cytosol | - | (D_herbacea_M_contig7_14165_1 and D_herbacea_M_contig7_14164_1 and D_herbacea_M_contig7_14163_1) or (D_herbacea_M_contig146_2688_1) | -
myo-Inositol 1-phosphate phosphahydrolase | H2O + 1D-myo-inositol 1-monophosphate -> myo-inositol + phosphate | cytosol | - | (D_herbacea_M_contig482_11569_1 and D_herbacea_M_contig115_1245_1) or (D_herbacea_M_contig291_7883_1) or (D_herbacea_M_contig52_12198_1) or (D_herbacea_M_contig5_11772_1) or (D_herbacea_M_contig182_4320_1) or (D_herbacea_M_contig57_12870_1) | -

Genes: D_herbacea_M_contig208_5417_1, D_herbacea_M_contig220_5939_1, D_herbacea_M_contig128_1842_1, D_herbacea_M_contig482_11569_1, D_herbacea_M_contig115_1245_1, D_herbacea_M_contig291_7883_1, D_herbacea_M_contig52_12198_1, D_herbacea_M_contig5_11772_1, D_herbacea_M_contig182_4320_1, D_herbacea_M_contig57_12870_1, D_herbacea_M_contig7_14165_1, D_herbacea_M_contig7_14164_1, D_herbacea_M_contig7_14163_1, D_herbacea_M_contig146_2688_1